L-serine biosynthesis in Rhinopithecus bieti

Class: Amino-acid biosynthesis. Proteins placed by automatic annotation (unreviewed entries).

Sub-pathway: L-serine from 3-phospho-D-glycerate
Step 1 of 3: phosphoglycerate dehydrogenase (EC 1.1.1.95); 2-oxoglutarate reductase (EC 1.1.1.399); (S)-malate dehydrogenase (NAD(+), oxaloacetate-forming) (EC 1.1.1.37). Genes: ENSRBIG00000006687.1 (A0A2K6JQK9)
  (2R)-3-phosphoglycerate + NAD(+) = 3-phosphooxypyruvate + NADH + H(+) [RHEA:12641]
  (R)-2-hydroxyglutarate + NAD(+) = 2-oxoglutarate + NADH + H(+) [RHEA:49612]
  (S)-malate + NAD(+) = oxaloacetate + NADH + H(+) [RHEA:21432]
Step 2 of 3: phosphoserine transaminase (EC 2.6.1.52). Genes: ENSRBIG00000030356.1 (A0A2K6KN91), ENSRBIG00000035546.1 (A0A2K6LIA9), ENSRBIG00000037295.1 (A0A2K6LTL6)
  O-phospho-L-serine + 2-oxoglutarate = 3-phosphooxypyruvate + L-glutamate [RHEA:14329]
Step 3 of 3: phosphoserine phosphatase (EC 3.1.3.3). Genes: ENSRBIG00000035716.1 (A0AAJ7H5K2)
  O-phospho-L-serine + H2O = L-serine + phosphate [RHEA:21208]
  O-phospho-D-serine + H2O = D-serine + phosphate [RHEA:24873]

Not placed at a step:
Other members. Genes: ENSRBIG00000029134.1 (A0A2K6KH40)
